superpathway of polyamine biosynthesis

Organism: Amaranthus hypochondriacus
Source: AhypochondriacusCyc enzyme list, placed on PMN pathways by enzyme name (computationally predicted pathway/genome database)

Identifier: PWYQT-94
Pathway class: Amide, Amidine, Amine, and Polyamine Biosynthesis
Sub-pathways: spermine biosynthesis; spermidine biosynthesis I
Linked pathways: L-arginine -> urea cycle -> L-arginine biosynthesis II (acetyl cycle)
Evidence in the reference record: computational

Summary (from the reference record of this pathway):
General Information: The polyamines (the most common of which are putrescine, spermidine and spermine) are a group of positively charged organic polycations that are involved in many biological processes, including binding to nucleic acids, stabilizing membranes, and stimulating several enzymes. In plants, polyamines have been involved in senescence and morphogenesis [PMID 11537482]. Their specific molecular functions in vivo are however not yet fully understood. putrescine and spermidine are found in all life forms, and spermine is found mostly in eukaryotes. putrescine is formed from L-arginine by arginine decarboxylase (ADC) (this pathway or, putatively, via putrescine biosynthesis I). [Note: putrescine can also be formed directly from L-ornithine by ornithine decarboxylase (ODC; EC 4.1.1.7). However, it has been shown in the literature that Arabidopsis thaliana most likely lacks enzymes catalyzing reaction EC 4.1.1.17 [PMID 11576438] (but is present in other plant species).] There are two flavors of the ADC pathway. In both cases L-arginine is first converted to agmatine by a biosynthetic arginine decarboxylase. However, in enterobacteria and mycobacteria agmatine is converted directly to putrescine by the enzyme agmatinase (this pathway), while in higher plants, Pseudomonas spp., Aeromonas spp., and lactic bacteria, agmatine is first hydrolyzed by agmatine deiminase into N-carbamoylputrescine and ammonia, and putrescine is formed by removal of the ureido group from N-carbamoylputrescine by the enzyme N-carbamoylputrescine amidohydrolase (this pathway). spermidine and spermine are formed by the addition of a propylamine moiety to putrescine and spermidine, catalyzed by aminopropyltransferases termed spermidine and spermine synthase, respectively. The propylamine group is transferred from S-adenosyl 3-(methylthio)propylamine, which is produced by the action of the pyruvoyl-containing enzyme adenosylmethionine decarboxylase. The other product of the aminopropyltransferase reaction is S-methyl-5'-thioadenosine (MTA), which is recycled back to L-methionine. Although, in Arabidopsis, several enzyme have been predicted to have agmanitase activity, allowing the direct conversion of agmatine into putrescine, their activity remains to be confirmed.

Steps:
1. H2O + agmatine => ammonium + N-carbamoylputrescine (EC 3.5.3.12; AGMATINE-DEIMINASE-RXN)
   enzyme: agmatine deaminase, encoded by AH017451, AH003452
2. 2 H+ + N-carbamoylputrescine + H2O => putrescine + CO2 + ammonium (EC 3.5.1.53; N-CARBAMOYLPUTRESCINE-AMIDASE-RXN)
   enzyme: N-carbamoylputrescine amidohydrolase, encoded by AH013243
[spermidine biosynthesis I]
3. S-adenosyl-L-methionine + H+ => S-adenosyl 3-(methylsulfanyl)propylamine + CO2 (EC 4.1.1.50; SAMDECARB-RXN)
   enzyme: S-adenosylmethionine decarboxylase, encoded by AH022921, AH021033, AH004095
4. putrescine + S-adenosyl 3-(methylsulfanyl)propylamine => H+ + spermidine + S-methyl-5'-thioadenosine (EC 2.5.1.16; SPERMIDINESYN-RXN)
   enzyme: spermidine synthase, encoded by AH013054, AH004760, AH004409
[spermine biosynthesis]
5. spermidine + S-adenosyl 3-(methylsulfanyl)propylamine => H+ + spermine + S-methyl-5'-thioadenosine (EC 2.5.1.22; SPERMINE-SYNTHASE-RXN)
   enzyme: spermine synthase, encoded by AH012019
   follows step 3

Genes (10): AH017451, AH003452, AH013243, AH022921, AH021033, AH004095, AH013054, AH004760, AH004409, AH012019
